# Other glycan degradation - Caulobacter henricii
KEGG pathway chq00511
Organism: Caulobacter henricii (Prokaryotes > Bacteria > Alphaproteobacteria > Caulobacter)
Projected from a reference pathway through KEGG orthologs, so not all of it need apply to this organism.
Class: Metabolism > Glycan biosynthesis and metabolism

## Genes
* AQ619_02200: beta-hexosaminidase [K12373; EC 3.2.1.52]
